One subsystem of Path2Models BMID000000142791, a genome-scale metabolic model of Natrinema sp. (strain J7-2): 22 reactions and 49 genes.
The model assigns no subsystems; reactions are grouped by the KEGG pathway of their KEGG reaction, so a group may be only a fragment of its pathway. Arrows are two-way because the pipeline did not curate directions.

- ADP + phosphate + succinyl-CoA(5-) <=> CoA + succinate(2-) + ATP in the intracellular. Succinate:CoA ligase (ADP-forming) (EC 6.2.1.4, 6.2.1.5), encoded by NJ7G_0822 or NJ7G_0823. KEGG R00405.
- H(+) + succinate(2-) + FAD <=> H(+) + FADH2 + fumarate(2-) in the intracellular. Succinate:(acceptor) oxidoreductase (EC 1.3.5.1, 1.3.99.1), encoded by NJ7G_3493 or NJ7G_3504 or NJ7G_3505 or NJ7G_3506 or NJ7G_3507. KEGG R00408.
- H2O + fumarate(2-) <=> (S)-malate in the intracellular. (S)-malate hydro-lyase (fumarate-forming) (EC 4.2.1.2), encoded by NJ7G_2994. KEGG R01082.
- H(+) + NADH(2-) + oxaloacetate <=> NAD(+) + (S)-malate in the intracellular. (S)-malate:NAD+ oxidoreductase (EC 1.1.1.299, 1.1.1.37, 1.1.1.38), encoded by NJ7G_0417. KEGG R00342.
- succinyl-CoA(5-) + (S)-malate <=> (S)-malyl-CoA + succinate(2-) in the intracellular. succinyl-CoA:malate CoA-transferase (EC 2.8.3.-), encoded by NJ7G_0822 or NJ7G_0823. KEGG R00406.
- H(+) + NADH(2-) + acetoacetyl-CoA(4-) <=> (S)-3-hydroxybutanoyl-CoA(4-) + NAD(+) in the intracellular. (S)-3-Hydroxybutanoyl-CoA:NAD+ oxidoreductase (EC 1.1.1.157, 1.1.1.211, 1.1.1.35), encoded by NJ7G_0116 or NJ7G_1902 or NJ7G_2020 or NJ7G_3489. KEGG R01975.
- H2O + crotonoyl-CoA(4-) <=> (S)-3-hydroxybutanoyl-CoA(4-) in the intracellular. (S)-3-Hydroxybutanoyl-CoA hydro-lyase (EC 4.2.1.-, 4.2.1.116, 4.2.1.17, 4.2.1.55), encoded by NJ7G_2020 or NJ7G_3489. KEGG R03026.
- H2O + cis-aconitate(3-) <=> isocitrate(3-) in the intracellular. isocitrate hydro-lyase (cis-aconitate-forming) (EC 4.2.1.3), encoded by NJ7G_2552. KEGG R01900.
- CO(2) + 2-oxoglutarate + NADPH <=> NADP(+) + isocitrate(3-) in the intracellular. Isocitrate:NADP+ oxidoreductase (decarboxylating) (EC 1.1.1.42), encoded by NJ7G_4208. KEGG R00267.
- (6R)-5,10-methylenetetrahydrofolate + NADP(+) <=> (6R)-5,10-methenyltetrahydrofolate + NADPH in the intracellular. 5,10-methylenetetrahydrofolate:NADP+ oxidoreductase (EC 1.5.1.5), encoded by NJ7G_3410. KEGG R01220.
- H2O + (6R)-5,10-methenyltetrahydrofolate <=> H(+) + 10-formyltetrahydrofolate(2-) in the intracellular. 5,10-Methenyltetrahydrofolate 5-hydrolase (decyclizing) (EC 3.5.4.9, 6.3.4.3), encoded by NJ7G_3410. KEGG R01655.
- ATP + formate + (6S)-5,6,7,8-tetrahydrofolate <=> 10-formyltetrahydrofolate(2-) + ADP + phosphate in the intracellular. Formate:tetrahydrofolate ligase (ADP-forming) (EC 3.5.4.9, 6.3.4.3), encoded by NJ7G_4041. KEGG R00943.
- H2O + cis-aconitate(3-) <=> citrate in the intracellular. citrate hydro-lyase (cis-aconitate-forming) (EC 4.2.1.3, 4.2.1.4), encoded by NJ7G_2552. KEGG R01325.
- CoA + citrate + ATP <=> acetyl-CoA(4-) + oxaloacetate + ADP + phosphate in the intracellular. acetyl-CoA:oxaloacetate C-acetyltransferase [(pro-S)-carboxymethyl-forming, ADP-phosphorylating] (EC 2.3.3.8, 4.1.3.6), encoded by NJ7G_2202 or NJ7G_2889 or NJ7G_1886 or NJ7G_3289. KEGG R00352.
- diphosphate(3-) + AMP + acetyl-CoA(4-) <=> CoA + acetate + ATP in the intracellular. Acetate:CoA ligase (AMP-forming) (EC 6.2.1.1), encoded by NJ7G_1893 or NJ7G_1904 or NJ7G_2839 or NJ7G_3547 or NJ7G_3549 or NJ7G_3794. KEGG R00235.
- CoA + acetoacetyl-CoA(4-) <=> 2 acetyl-CoA(4-) in the intracellular. Acetyl-CoA:acetyl-CoA C-acetyltransferase (EC 2.3.1.16, 2.3.1.9), encoded by NJ7G_0784 or NJ7G_2315 or NJ7G_3395 or NJ7G_3667. KEGG R00238.
- H(+) + malonyl-CoA(5-) + ADP + phosphate <=> acetyl-CoA(4-) + ATP + bicarbonate in the intracellular. Acetyl-CoA:carbon-dioxide ligase (ADP-forming) (EC 6.4.1.2), encoded by NJ7G_1891 or NJ7G_3376. KEGG R00742.
- H(+) + CO(2) + reduced ferredoxin + acetyl-CoA(4-) <=> CoA + oxidized ferredoxin + pyruvate in the intracellular. pyruvate:ferredoxin 2-oxidoreductase (CoA-acetylating) (EC 1.2.7.-, 1.2.7.1), encoded by NJ7G_0008 or NJ7G_0034 or NJ7G_0035 or NJ7G_0036 or NJ7G_0841. KEGG R01196.
- 2 H(+) + CO(2) + 2 reduced ferredoxin + succinyl-CoA(5-) <=> CoA + 2 oxidized ferredoxin + 2-oxoglutarate in the intracellular. 2-oxoglutarate:ferredoxin oxidoreductase (decarboxylating) (EC 1.2.7.3), encoded by NJ7G_1208 or NJ7G_1209 or NJ7G_3606 or NJ7G_3607 or NJ7G_0008 or NJ7G_0841. KEGG R01197.
- H2O + pyruvate + ATP <=> 2 H(+) + AMP + phosphoenolpyruvate + phosphate in the intracellular. ATP:pyruvate,water phosphotransferase (EC 2.7.9.2), encoded by NJ7G_3779 or NJ7G_4196. KEGG R00199.
- H(+) + oxaloacetate + phosphate <=> CO(2) + H2O + phosphoenolpyruvate in the intracellular. phosphate:oxaloacetate carboxy-lyase (adding phosphate;phosphoenolpyruvate-forming) (EC 4.1.1.31), encoded by NJ7G_1274 or NJ7G_3047. KEGG R00345.
- succinyl-CoA(5-) <=> (R)-methylmalonyl-CoA(5-) in the intracellular. (R)-Methylmalonyl-CoA CoA-carbonylmutase (EC 5.4.99.2), encoded by NJ7G_1202 or NJ7G_1906 or NJ7G_3672. KEGG R00833.

Genes: NJ7G_1893, NJ7G_1904, NJ7G_2839, NJ7G_3547, NJ7G_3549, NJ7G_3794, NJ7G_1208, NJ7G_1209, NJ7G_3606, NJ7G_3607, NJ7G_0008, NJ7G_0841, NJ7G_0822, NJ7G_0823, NJ7G_2994, NJ7G_2552, NJ7G_0417, NJ7G_0784, NJ7G_2315, NJ7G_3395, NJ7G_3667, NJ7G_1202, NJ7G_1906, NJ7G_3672, NJ7G_4208, NJ7G_1274, NJ7G_3047, NJ7G_3779, NJ7G_4196, NJ7G_3493, NJ7G_3504, NJ7G_3505, NJ7G_3506, NJ7G_3507, NJ7G_3410, NJ7G_0116, NJ7G_1902, NJ7G_2020, NJ7G_3489, NJ7G_1891, NJ7G_3376, NJ7G_4041, NJ7G_0034, NJ7G_0035, NJ7G_0036, NJ7G_2202, NJ7G_2889, NJ7G_1886, NJ7G_3289

Subsystem: Carbon fixation pathways in prokaryotes